Organism: Chenopodium quinoa
Source: MapMan bin assignment (PLAZA 5.0)

Synthetase (4):
- AUR62000463
- AUR62006803
- AUR62011730
- AUR62024564

Homocysteine hydrolase (2):
LOC110711619, LOC110714762

MapMan bin: Coenzyme metabolism > S-adenosyl methionine (SAM) cycle
Identifier: 7.3
Parent bin: Coenzyme metabolism
Child terms with annotated genes: Coenzyme metabolism > S-adenosyl methionine (SAM) cycle > S-adenosyl methionine synthetase (4); Coenzyme metabolism > S-adenosyl methionine (SAM) cycle > S-adenosyl homocysteine hydrolase (2)
